Organism: Homo sapiens
Evidence: text mining, prediction, high-throughput screens or automatic expansion of pathway diagrams; not curated as such by hand

Text-mined or predicted regulation:
- Transcription factors without a cited paper, each regulates transcription of [this gene product]: CEBPA, E2F4, ETS1, FOXA1, GATA3, HNF4A, MITF, STAT1, TFAP2C [PAZAR, DoRothEA confidence D]; E2F1 [ENCODE-proximal, PAZAR, DoRothEA confidence D]

Target: CLCC1
Identifier: Q96S66
Protein name: Chloride channel CLIC-like protein 1